# Aspartate Metabolism (SMP0385752, PW394253)

Organism: Helicobacter bilis ATCC 43879
Category: Metabolite Pathway / Metabolic
Propagated by homology from SMP0000809

## Summary
Aspartate is synthesized from and broken down to oxaloacetate, a TCA cycle intermediate, via a reversible transamination reaction with glutamate. This reaction is catalyzed by the aminotransferase AspC or TyrB. Aspartate is a component of proteins and is involved in many biosyntheses pathways like NAD biosynthesis and beta-alanine metabolism. Aspartate can also be synthesized from fumaric acid through an aspartate ammonia lyase. Aspartate also participates in the synthesis of L-asparagine through two different methods, either through aspartate ammonia ligase or asparagine synthetase B. Aspartate is also a precursor of fumaric acid. Again it has two possible ways of synthesizing it. First set of reactions follows an adenylo succinate synthetase that yields adenylsuccinic acid and then adenylosuccinate lyase in turns leads to fumaric acid. The second way is through argininosuccinate synthase that yields argininosuccinic acid and then argininosuccinate lyase in turns leads to fumaric acid.

## Reactions among these elements
1. Adenosine triphosphate + Citrulline + L-Aspartic acid => Adenosine monophosphate + Pyrophosphate + Argininosuccinic acid; enzyme: Argininosuccinate synthase, argininosuccinate synthase
2. 2 Argininosuccinic acid => Fumaric acid + L-Arginine; enzyme: Argininosuccinate lyase, argininosuccinate lyase
3. Adenylsuccinic acid <=> Fumaric acid + Adenosine monophosphate; enzyme: Adenylosuccinate lyase, adenylosuccinate lyase
4. L-Aspartic acid => N-carbamoyl-L-aspartate; enzyme: aspartate carbamoyltransferase

## Proteins
succinate dehydrogenase; Adenylosuccinate lyase; Adenylosuccinate synthetase; Argininosuccinate synthase; Argininosuccinate lyase; Lysine--tRNA ligase

## Genes in the diagram
HRAG_00092, HRAG_00932, HRAG_00890, purA, argG, argH, HRAG_01359, pyrB, HRAG_02356, lysS

## Compounds and other labels in the diagram
Adenosine monophosphate; Adenosine triphosphate; Adenylsuccinic acid; Ammonia; Argininosuccinic acid; Citrulline; Fumaric acid; Guanosine diphosphate; Guanosine triphosphate; Hydrogen peroxide; Inosinic acid; L-Arginine; L-Asparagine; L-Aspartic acid; L-Glutamic acid; L-Glutamine; N-carbamoyl-L-aspartate; NAD; Oxalacetic acid; Oxoglutaric acid; Oxygen; Phosphate; Protein; Pyrophosphate; Water